Menaquinone biosynthesis in Rubrobacter radiotolerans

Class: Quinol/quinone metabolism. Proteins placed by automatic annotation (unreviewed entries).

Sub-pathway: menaquinol from 1,4-dihydroxy-2-naphthoate
Step 1 of 2: 1,4-dihydroxy-2-naphthoate polyprenyltransferase (EC 2.5.1.74). Genes: menA (RradSPS_1746, A0A023X4Q6)
  an all-trans-polyprenyl diphosphate + 1,4-dihydroxy-2-naphthoate + H(+) = a 2-demethylmenaquinol + CO2 + diphosphate [RHEA:26478]
Step 2 of 2: demethylmenaquinone methyltransferase (EC 2.1.1.163). Genes: menG (RradSPS_1751, A0A023X4R1)
  a 2-demethylmenaquinol + S-adenosyl-L-methionine = a menaquinol + S-adenosyl-L-homocysteine + H(+) [RHEA:42640]

Not placed at a step:
Member: o-succinylbenzoate synthase (EC 4.2.1.113). Genes: menC (RradSPS_2310, A0A023X5K9)
  (1R,6R)-6-hydroxy-2-succinyl-cyclohexa-2,4-diene-1-carboxylate = 2-succinylbenzoate + H2O [RHEA:10196]
Member: isochorismate synthase (EC 5.4.4.2). Genes: menF (RradSPS_2316, A0A023X6D1)
  chorismate = isochorismate [RHEA:18985]
Member: 2-succinyl-5-enolpyruvyl-6-hydroxy-3-cyclohexene-1-carboxylic-acid synthase (EC 2.2.1.9). Genes: menD (RradSPS_2315, A0A023X5L2)
  isochorismate + 2-oxoglutarate + H(+) = 5-enolpyruvoyl-6-hydroxy-2-succinyl-cyclohex-3-ene-1-carboxylate + CO2 [RHEA:25593]
Member: 2-succinyl-6-hydroxy-2,4-cyclohexadiene-1-carboxylate synthase (EC 4.2.99.20). Genes: menH (RradSPS_2312, A0A023X6I1)
  5-enolpyruvoyl-6-hydroxy-2-succinyl-cyclohex-3-ene-1-carboxylate = (1R,6R)-6-hydroxy-2-succinyl-cyclohexa-2,4-diene-1-carboxylate + pyruvate [RHEA:25597]
Member: 1,4-dihydroxy-2-naphthoyl-CoA synthase (EC 4.1.3.36). Genes: menB (RradSPS_2311, A0A023X6C8)
  2-succinylbenzoyl-CoA + H(+) = 1,4-dihydroxy-2-naphthoyl-CoA + H2O [RHEA:26562]
